Pentose phosphate pathway in Thiohalorhabdus denitrificans HL 19
Subsystem of EMBL GEMs Thiohalorhabdus denitrificans HL 19, a genome-scale metabolic model of Thiohalorhabdus denitrificans HL 19. It holds 6 reactions and 5 genes.
The model file names no subsystems; reactions are grouped by the subsystem or pathway that their identifiers have in BiGG, VMH, KEGG or MetaCyc, so a group may be only a fragment of its pathway.

1. Ribose-5-phosphate isomerase (RPI), EC 5.3.1.6
   Alpha-D-Ribose 5-phosphate <-> D-Ribulose 5-phosphate  (cytosol)
   Genes: WP_054965566.1

2. Ribulose 5-phosphate 3-epimerase (RPE), EC 5.1.3.1
   D-Ribulose 5-phosphate <-> D-Xylulose 5-phosphate  (cytosol)
   Genes: WP_054965073.1

3. Transketolase (TKT1), EC 2.2.1.1
   Alpha-D-Ribose 5-phosphate + D-Xylulose 5-phosphate <-> Glyceraldehyde 3-phosphate + Sedoheptulose 7-phosphate  (cytosol)
   Genes: WP_054965066.1

4. Transketolase (TKT2), EC 2.2.1.1
   D-Erythrose 4-phosphate + D-Xylulose 5-phosphate <-> D-Fructose 6-phosphate + Glyceraldehyde 3-phosphate  (cytosol)
   Genes: WP_054965066.1

5. Phosphofructokinase (s7p) (PFK_3), EC 2.7.1.11
   ATP + Sedoheptulose 7-phosphate -> ADP + H+ + Sedoheptulose 1,7-bisphosphate  (cytosol)

6. Sedoheptulose 1,7-bisphosphate D-glyceraldehyde-3-phosphate-lyase (FBA3), EC 4.1.2.13
   Sedoheptulose 1,7-bisphosphate <-> Dihydroxyacetone phosphate + D-Erythrose 4-phosphate  (cytosol)
   Genes: WP_054965070.1 or WP_054967094.1

Genes: WP_054965070.1, WP_054967094.1, WP_054965073.1, WP_054965566.1, WP_054965066.1